One subsystem of Path2Models BMID000000141466, a genome-scale metabolic model of Pediculus humanus subsp. corporis: 8 reactions and 3 genes.
The model assigns no subsystems; reactions are grouped by the KEGG pathway of their KEGG reaction, so a group may be only a fragment of its pathway. Arrows are two-way because the pipeline did not curate directions.

reaction | equation | compartment | EC | gene rule | PMID
3alpha,7alpha,12alpha,24-tetrahydroxy-5beta-cholestanoyl-CoA:NAD+ oxidoreductase | H(+) + NADH(2-) + 3alpha,7alpha,12alpha-trihydroxy-24-oxo-5beta-cholestan-26-oyl-CoA(4-) ⇌ (24R,25R)-3alpha,7alpha,12alpha,24-tetrahydroxy-5beta-cholestan-26-oyl-CoA + NAD(+) | intracellular | 1.1.1.35 | Phum_PHUM414590 | -
(24R,25R)-3alpha,7alpha,12alpha,24-tetrahydroxy-5beta-cholestanoyl-CoA hydro-lyase | H2O + (24E)-3alpha,7alpha,12alpha-trihydroxy-5beta-cholest-24-en-26-oyl-CoA ⇌ (24R,25R)-3alpha,7alpha,12alpha,24-tetrahydroxy-5beta-cholestan-26-oyl-CoA | intracellular | 4.2.1.107 | Phum_PHUM414590 | -
3alpha,7alpha,24-trihydroxy-5beta-cholestanoyl-CoA:NAD+ oxidoreductase | H(+) + NADH(2-) + 3α,7α-dihydroxy-24-oxo-5β-cholestanoyl CoA ⇌ (24R,25R)-3α,7α,24-trihydroxy-5β-cholestanoyl CoA + NAD(+) | intracellular | 1.1.1.35 | Phum_PHUM414590 | -
3alpha,7alpha,24-trihydroxy-5beta-cholestanoyl-CoA hydro-lyase [3alpha,7alpha-dihydroxy-5beta-cholest-24-enoyl-CoA-forming] | H2O + (24E)-3α,7α-dihydroxy-5β-cholest-24-enoyl-CoA ⇌ (24R,25R)-3α,7α,24-trihydroxy-5β-cholestanoyl CoA | intracellular | 4.2.1.107 | Phum_PHUM414590 | -
3alpha,7alpha-dihydroxy-5beta-cholestanoyl-CoA 25-epimerase | (25R)-3alpha,7alpha-dihydroxy-5beta-cholestan-26-oyl-CoA(4-) ⇌ (25S)-3α,7α-dihydroxy-5β-cholestanoyl-CoA | intracellular | 5.1.99.4 | Phum_PHUM465360 | -
3alpha,7alpha,12alpha-trihydroxy-5beta-cholestan-26-oyl-CoA 25-epimerase | (25R)-3alpha,7alpha,12alpha-trihydroxy-5beta-cholestan-26-oyl-CoA(4-) ⇌ (25S)-3α,7α,12α-trihydroxy-5β-cholestanoyl-CoA | intracellular | 5.1.99.4 | Phum_PHUM465360 | -
3alpha,7alpha,12alpha-trihydroxy-5beta-cholanoyl-CoA:propanoyl-CoA C-acyltransferase | CoA + 3alpha,7alpha,12alpha-trihydroxy-24-oxo-5beta-cholestan-26-oyl-CoA(4-) ⇌ choloyl-CoA + propionyl-CoA(4-) | intracellular | 2.3.1.154, 2.3.1.16, 2.3.1.176 | Phum_PHUM035680 | -
Propanoyl-CoA:acetyl-CoA C-acyltransferase | CoA + 3α,7α-dihydroxy-24-oxo-5β-cholestanoyl CoA ⇌ chenodeoxycholoyl-CoA + propionyl-CoA(4-) | intracellular | 2.3.1.154, 2.3.1.176 | Phum_PHUM035680 | -

Genes: Phum_PHUM414590, Phum_PHUM465360, Phum_PHUM035680

Subsystem: Primary bile acid biosynthesis